D-glycero-D-manno-heptose 7-phosphate biosynthesis in Helicobacter didelphidarum

Class: Carbohydrate biosynthesis. Proteins placed by automatic annotation (unreviewed entries).

Sub-pathway: D-glycero-alpha-D-manno-heptose 7-phosphate and D-glycero-beta-D-manno-heptose 7-phosphate from sedoheptulose 7-phosphate
Step 1 of 1: D-sedoheptulose-7-phosphate isomerase (EC 5.3.1.28). Genes: gmhA (CQA53_00095, A0A3D8IQC1)
  2 D-sedoheptulose 7-phosphate = D-glycero-alpha-D-manno-heptose 7-phosphate + D-glycero-beta-D-manno-heptose 7-phosphate [RHEA:27489]
